# RNA biosynthesis > transcriptional regulation > Homeobox  transcription factor superfamily

Organism: Physcomitrium patens
Source: MapMan bin assignment (PLAZA 5.0)

RNA biosynthesis > transcriptional regulation > Homeobox  transcription factor superfamily > transcription factor (HD-ZIP I/II) (25):
- LOC112279079 (uncharacterized LOC112279079)
- LOC112279546 (uncharacterized LOC112279546)
- LOC112279943 (uncharacterized LOC112279943)
- LOC112280850 (uncharacterized LOC112280850)
- LOC112282031 (uncharacterized LOC112282031)
- LOC112282984 (homeobox-leucine zipper protein HOX17)
- LOC112283077 (uncharacterized LOC112283077)
- LOC112283199 (homeobox-leucine zipper protein HOX17)
- LOC112284271 (homeobox-leucine zipper protein HAT4)
- LOC112284273 (homeobox-leucine zipper protein HAT4)
- LOC112284406 (uncharacterized LOC112284406)
- LOC112285581 (uncharacterized LOC112285581)
- LOC112286531 (homeobox-leucine zipper protein HOX17)
- LOC112288328 (homeobox-leucine zipper protein HAT5)
- LOC112288672 (homeobox-leucine zipper protein HAT4)
- LOC112288673 (homeobox-leucine zipper protein HAT4)
- LOC112290013 (uncharacterized LOC112290013)
- LOC112290551 (uncharacterized LOC112290551)
- LOC112291039 (uncharacterized LOC112291039)
- LOC112291090 (uncharacterized LOC112291090)
- LOC112292256 (homeobox-leucine zipper protein HOX17)
- LOC112294822 (uncharacterized LOC112294822)
- LOC112294843 (uncharacterized LOC112294843)
- Pp3c16_21410
- Pp3c25_13450

RNA biosynthesis > transcriptional regulation > Homeobox  transcription factor superfamily > transcription factor (PINTOX) (1):
LOC112272866

RNA biosynthesis > transcriptional regulation > Homeobox  transcription factor superfamily > transcription factor (NDX) (2):
LOC112286282, LOC112292730

RNA biosynthesis > transcriptional regulation > Homeobox  transcription factor superfamily > transcription factor (zf-HD) (12):
LOC112282102, Pp3c3_22600, LOC112290771, LOC112288433, LOC112279014, LOC112274348, Pp3c22_9600, Pp3c5_860, Pp3c6_28300, LOC112284467, LOC112272756, LOC112295291

RNA biosynthesis > transcriptional regulation > Homeobox  transcription factor superfamily > transcription factor (HD-ZIP III) (5):
- LOC112293709 (homeobox-leucine zipper protein HOX32)
- LOC112289625 (homeobox-leucine zipper protein HOX32)
- LOC112281274 (homeobox-leucine zipper protein HOX32)
- LOC112280067 (homeobox-leucine zipper protein HOX32)
- LOC112287708 (homeobox-leucine zipper protein HOX32)

RNA biosynthesis > transcriptional regulation > Homeobox  transcription factor superfamily > transcription factor (HD-ZIP IV) (4):
- LOC112278683 (homeobox-leucine zipper protein HDG2)
- LOC112291528 (homeobox-leucine zipper protein PROTODERMAL FACTOR 2)
- LOC112294737 (homeobox-leucine zipper protein PROTODERMAL FACTOR 2)
- Pp3c1_24020

RNA biosynthesis > transcriptional regulation > Homeobox  transcription factor superfamily > transcription factor (KNOX) (5):
Pp3c18_18720, Pp3c18_18750, Pp3c19_5620, Pp3c21_10320, Pp3c5_26440

RNA biosynthesis > transcriptional regulation > Homeobox  transcription factor superfamily > transcription factor (BEL) (4):
LOC112281213, LOC112292250, LOC112286529, LOC112290349

RNA biosynthesis > transcriptional regulation > Homeobox  transcription factor superfamily > transcription factor (WOX) (3):
LOC112278142 LOC112286956 LOC112292017

RNA biosynthesis > transcriptional regulation > Homeobox  transcription factor superfamily > transcription factor (PHD) (2):
- LOC112280698 (pathogenesis-related homeodomain protein)
- LOC112281543 (homeobox protein HOX1A)

RNA biosynthesis > transcriptional regulation > Homeobox  transcription factor superfamily > transcription factor (LD) (1):
LOC112284703

Identifier: 15.5.3
Parent bin: RNA biosynthesis > transcriptional regulation
Child terms with annotated genes: RNA biosynthesis > transcriptional regulation > Homeobox  transcription factor superfamily > transcription factor (HD-ZIP I/II) (25); RNA biosynthesis > transcriptional regulation > Homeobox  transcription factor superfamily > transcription factor (PINTOX) (1); RNA biosynthesis > transcriptional regulation > Homeobox  transcription factor superfamily > transcription factor (NDX) (2); RNA biosynthesis > transcriptional regulation > Homeobox  transcription factor superfamily > transcription factor (zf-HD) (12); RNA biosynthesis > transcriptional regulation > Homeobox  transcription factor superfamily > transcription factor (HD-ZIP III) (5); RNA biosynthesis > transcriptional regulation > Homeobox  transcription factor superfamily > transcription factor (HD-ZIP IV) (4); RNA biosynthesis > transcriptional regulation > Homeobox  transcription factor superfamily > transcription factor (KNOX) (5); RNA biosynthesis > transcriptional regulation > Homeobox  transcription factor superfamily > transcription factor (BEL) (4); RNA biosynthesis > transcriptional regulation > Homeobox  transcription factor superfamily > transcription factor (WOX) (3); RNA biosynthesis > transcriptional regulation > Homeobox  transcription factor superfamily > transcription factor (PHD) (2); RNA biosynthesis > transcriptional regulation > Homeobox  transcription factor superfamily > transcription factor (LD) (1)
